MapMan bin: Protein translocation > nucleus > nucleocytoplasmic transport > nuclear pore complex (NPC) > central subcomplex > nucleoporin (NUP98)
Species: Daucus carota
Database: MapMan bin assignment (PLAZA 5.0)
Identifier: 23.5.1.1.6.1
Parent bin: Protein translocation > nucleus > nucleocytoplasmic transport > nuclear pore complex (NPC) > central subcomplex

Genes assigned to this bin (3):
- DCAR_009264
- DCAR_023771
- DCAR_025310
